One subsystem of EMBL GEMs Salipaludibacillus agaradhaerens DSM 8721, a genome-scale metabolic model of Salipaludibacillus agaradhaerens DSM 8721: 19 reactions and 15 genes.
The model file names no subsystems; reactions are grouped by the subsystem or pathway that their identifiers have in BiGG, VMH, KEGG or MetaCyc, so a group may be only a fragment of its pathway.

reaction | equation | compartment | EC | gene rule | PMID
3-hydroxyisobutyryl-CoA hydrolase | H2O + (S)-3-Hydroxyisobutyryl-CoA => CoA + H+ + 3-Hydroxy-2-methylpropanoate | cytosol | 3.1.2.4 | - | -
Acetolactate synthase | H+ + 2 Pyruvate => (S)-2-Acetolactate + CO2 | cytosol | 2.2.1.6 | WP_078577366.1 and WP_078577367.1 | -
Ketol-acid reductoisomerase (2,3-dihydroxy-3-methylbutanoate) | (R)-2,3-Dihydroxy-3-methylbutanoate + NADP+ <=> (S)-2-Acetolactate + H+ + NADPH | cytosol | 1.1.1.86 | WP_078577368.1 | -
Acyl CoA dehydrogenase  isobutyryl CoA | O2 + 2 Isobutyryl-CoA => 2 H2O + 2 2-Methylprop-2-enoyl-CoA | cytosol | 1.3.99.2 | WP_078577613.1 or WP_078579246.1 | -
Dihydroxy-acid dehydratase (2,3-dihydroxy-3-methylbutanoate) | (R)-2,3-Dihydroxy-3-methylbutanoate => 3-Methyl-2-oxobutanoate + H2O | cytosol | 4.2.1.9 | WP_078579231.1 | -
2-isopropylmalate synthase | 3-Methyl-2-oxobutanoate + Acetyl-CoA + H2O => 3-Carboxy-3-hydroxy-4-methylpentanoate + CoA + H+ | cytosol | 2.3.3.13 | WP_078577369.1 or WP_078577911.1 | -
2-isopropylmalate hydratase | 2-Isopropylmaleate + H2O <=> 3-Carboxy-3-hydroxy-4-methylpentanoate | cytosol | 4.2.1.33 | WP_078577371.1 and WP_078577372.1 | -
Valine dehydrogenase | H2O + NAD+ + L-Valine <=> 3-Methyl-2-oxobutanoate + H+ + NADH + Ammonium | cytosol | 1.4.1.23, 1.4.1.9 | WP_078576986.1 | -
Valine transaminase | 2-Oxoglutarate + L-Valine <=> 3-Methyl-2-oxobutanoate + L-Glutamate | cytosol | 2.6.1.6 | WP_078576701.1 or WP_078577365.1 | -
Isoleucine transaminase | 2-Oxoglutarate + L-Isoleucine <=> (S)-3-Methyl-2-oxopentanoate + L-Glutamate | cytosol | 2.6.1.42 | WP_078576701.1 or WP_078577365.1 | -
Leucine transaminase | 2-Oxoglutarate + L-Leucine <=> 4-Methyl-2-oxopentanoate + L-Glutamate | cytosol | 2.6.1.67 | WP_078576701.1 or WP_078577365.1 | -
L leucine dehydrogenase | H2O + L-Leucine + NAD+ <=> 4-Methyl-2-oxopentanoate + H+ + NADH + Ammonium | cytosol | 1.4.1.9 | WP_078576986.1 | -
3-isopropylmalate dehydrogenase | 3-Carboxy-2-hydroxy-4-methylpentanoate + NAD+ => 3-Carboxy-4-methyl-2-oxopentanoate + H+ + NADH | cytosol | 1.1.1.85 | WP_078577370.1 | -
2-Oxo-4-methyl-3-carboxypentanoate decarboxylation | 3-Carboxy-4-methyl-2-oxopentanoate + H+ => 4-Methyl-2-oxopentanoate + CO2 | cytosol | 1.1.1.85 | none (spontaneous) | -
3-isopropylmalate dehydratase | 3-Carboxy-2-hydroxy-4-methylpentanoate <=> 2-Isopropylmaleate + H2O | cytosol | 4.2.1.33 | WP_078577371.1 and WP_078577372.1 | -
L-threonine deaminase | L-Threonine => 2-Oxobutanoate + Ammonium | cytosol | 4.3.1.19 | WP_078576721.1 | -
2-aceto-2-hydroxybutanoate synthase | 2-Oxobutanoate + H+ + Pyruvate => (S)-2-Aceto-2-hydroxybutanoate + CO2 | cytosol | 2.2.1.6 | WP_078577366.1 and WP_078577367.1 | -
Ketol-acid reductoisomerase (2-Acetolactate) | (S)-2-Aceto-2-hydroxybutanoate + H+ + NADPH <=> (R)-2,3-Dihydroxy-3-methylpentanoate + NADP+ | cytosol | 1.1.1.86 | WP_078577368.1 | -
Dihydroxy-acid dehydratase (2,3-dihydroxy-3-methylpentanoate) | (R)-2,3-Dihydroxy-3-methylpentanoate => (S)-3-Methyl-2-oxopentanoate + H2O | cytosol | 4.2.1.9 | WP_078579231.1 | -

Genes: WP_078577366.1, WP_078577367.1, WP_078577613.1, WP_078579246.1, WP_078579231.1, WP_078576701.1, WP_078577365.1, WP_078577370.1, WP_078577371.1, WP_078577372.1, WP_078577369.1, WP_078577911.1, WP_078577368.1, WP_078576986.1, WP_078576721.1

Subsystem: Valine, leucine, and isoleucine metabolism